EMBL GEMs Pseudoalteromonas tunicata D2: Fructose and mannose metabolism
Organism: Pseudoalteromonas tunicata D2
3 reactions and 2 genes.
The model file names no subsystems; reactions are grouped by the subsystem or pathway that their identifiers have in BiGG, VMH, KEGG or MetaCyc, so a group may be only a fragment of its pathway.

1. D Fructose 1 phosphate D glyceraldehyde 3 phosphate lyase, EC 4.1.2.13
   D-Fructose 1-phosphate <=> Dihydroxyacetone phosphate + D-Glyceraldehyde  (cytosol)

2. Mannose 1 phosphate guanylyltransferase, EC 2.7.7.13
   GTP + H+ + D-Mannose 1-phosphate => GDP-D-mannose + Diphosphate  (cytosol)
   Genes: WP_009837425.1 or WP_009838427.1

3. D sorbitol dehydrogenase  D fructose producing, EC 1.1.1.15
   Nicotinamide adenine dinucleotide + D-Sorbitol => D-Fructose + H+ + Nicotinamide adenine dinucleotide - reduced  (cytosol)

Genes: WP_009837425.1, WP_009838427.1